# Purine metabolism - Crotalus tigris (Tiger rattlesnake)
KEGG pathway ctig00230
Organism: Crotalus tigris (Tiger rattlesnake) (Eukaryotes > Animals > Reptiles > Squamata)
Projected from a reference pathway through KEGG orthologs, so not all of it need apply to this organism.
Class: Metabolism > Nucleotide metabolism

[Adenine ribonucleotide degradation, AMP => Urate (module M00958, complete in this genome)]
1) AMP => IMP. AMP + H2O <=> IMP + Ammonia (R00181, EC 3.5.4.6). Catalysed by AMP deaminase: AMPD3 (120311094), AMPD2 (120298954), AMPD1 (120314143).
2) IMP => Inosine. IMP + H2O <=> Inosine + Orthophosphate (R01126, EC 3.1.3.5). Catalysed by 5'-nucleotidase: 120299399, 120306012, NT5C (120307737), 120297225, NT5C2 (120316307), NT5M (120319298); 5'-nucleotidase: NT5E (120307867).
3) From the substrate of step 1: AMP => Adenosine. AMP + H2O <=> Adenosine + Orthophosphate (R00183, EC 3.1.3.5). Catalysed by 5'-nucleotidase: 120299399, 120306012, NT5C, 120297225, NT5C2, NT5M; 5'-nucleotidase: NT5E.
4) Adenosine => Inosine. Adenosine + H2O <=> Inosine + Ammonia (R01560, EC 3.5.4.4). Catalysed by adenosine deaminase: ADA (120311605); purine-nucleoside/S-methyl-5'-thioadenosine phosphorylase / adenosine deaminase: LACC1 (120318716); adenosine deaminase CECR1: ADA2 (120316845).
5) Inosine <=> Hypoxanthine. Inosine + Orthophosphate <=> Hypoxanthine + alpha-D-Ribose 1-phosphate (R01863, EC 2.4.2.1). Catalysed by purine-nucleoside phosphorylase: PNP (120311019); purine-nucleoside/S-methyl-5'-thioadenosine phosphorylase / adenosine deaminase: LACC1.
6) Hypoxanthine => Xanthine. Hypoxanthine + NAD+ + H2O <=> Xanthine + NADH + H+ (R01768, EC 1.17.1.4). Catalysed by xanthine dehydrogenase/oxidase: XDH (120307240). Alternatively: Hypoxanthine + Oxygen + H2O <=> Xanthine + Hydrogen peroxide (R01769, EC 1.17.3.2). Catalysed by xanthine dehydrogenase/oxidase: XDH.
7) Xanthine => Urate. Xanthine + NAD+ + H2O <=> Urate + NADH + H+ (R02103, EC 1.17.1.4). Catalysed by xanthine dehydrogenase/oxidase: XDH. Alternatively: Xanthine + H2O + Oxygen <=> Urate + Hydrogen peroxide (R02107, EC 1.17.3.2). Catalysed by xanthine dehydrogenase/oxidase: XDH.

[Adenine ribonucleotide biosynthesis, IMP => ADP,ATP (module M00049, complete in this genome)]
1) IMP => N6-(1,2-Dicarboxyethyl)-AMP. GTP + IMP + L-Aspartate <=> GDP + Orthophosphate + N6-(1,2-Dicarboxyethyl)-AMP (R01135, EC 6.3.4.4). Catalysed by adenylosuccinate synthase: 120317206, ADSS1 (120312167), ADSS2 (120319838).
2) N6-(1,2-Dicarboxyethyl)-AMP => AMP. N6-(1,2-Dicarboxyethyl)-AMP <=> Fumarate + AMP (R01083, EC 4.3.2.2). Catalysed by adenylosuccinate lyase: ADSL (120304674).
3) AMP <=> ADP. ATP + AMP <=> 2 ADP (R00127, EC 2.7.4.3). Catalysed by adenylate kinase: AK8 (120298816), 120306181, AK2 (120301254), AK7 (120313854), AK5 (120314043), AK4 (120301549), 120301903, 120303695, AK1 (120298116); adenylate kinase: AK6 (120297753); adenylate/nucleoside-diphosphate kinase: AK9 (120311544). Alternatively: Nucleoside triphosphate + AMP <=> NDP + ADP (R00333, EC 2.7.4.10). Catalysed by nucleoside-triphosphate--adenylate kinase: AK3 (120317677).
4) ADP <=> ATP. ATP + NDP <=> ADP + Nucleoside triphosphate (R00331, EC 2.7.4.6). Catalysed by nucleoside-diphosphate kinase: 120298579, NME4 (120310930), 120300793, 120308267, NME3 (120315850), NME6 (120303701); adenylate/nucleoside-diphosphate kinase: AK9.

[Guanine ribonucleotide biosynthesis, IMP => GDP,GTP (module M00050, complete in this genome)]
1) IMP => Xanthosine 5'-phosphate. IMP + NAD+ + H2O <=> Xanthosine 5'-phosphate + NADH + H+ (R01130, EC 1.1.1.205). Catalysed by IMP dehydrogenase: IMPDH2 (120300485), IMPDH1 (120303693).
2) Xanthosine 5'-phosphate => GMP. ATP + Xanthosine 5'-phosphate + Ammonia <=> AMP + Diphosphate + GMP (R01230, EC 6.3.5.2). Catalysed by GMP synthase (glutamine-hydrolysing): GMPS (120302384). Alternatively: ATP + Xanthosine 5'-phosphate + L-Glutamine + H2O <=> AMP + Diphosphate + GMP + L-Glutamate (R01231, EC 6.3.5.2). Catalysed by GMP synthase (glutamine-hydrolysing): GMPS.
3) GMP <=> GDP. ATP + GMP <=> ADP + GDP (R00332, EC 2.7.4.8). Catalysed by guanylate kinase: GUK1 (120318048).
4) GDP <=> GTP. ATP + GDP <=> ADP + GTP (R00330, EC 2.7.4.6). Catalysed by nucleoside-diphosphate kinase: 120298579, NME4, 120300793, 120308267, NME3, NME6; adenylate/nucleoside-diphosphate kinase: AK9.

[Guanine ribonucleotide degradation, GMP => Urate (module M00959, complete in this genome)]
1) GMP => Guanosine. GMP + H2O <=> Guanosine + Orthophosphate (R01227, EC 3.1.3.5). Catalysed by 5'-nucleotidase: 120299399, 120306012, NT5C, 120297225, NT5C2, NT5M; 5'-nucleotidase: NT5E.
2) Guanosine <=> Guanine. Guanosine + Orthophosphate <=> Guanine + alpha-D-Ribose 1-phosphate (R02147, EC 2.4.2.1). Catalysed by purine-nucleoside phosphorylase: PNP; purine-nucleoside/S-methyl-5'-thioadenosine phosphorylase / adenosine deaminase: LACC1.
3) Guanine => Xanthine. Guanine + H2O <=> Xanthine + Ammonia (R01676, EC 3.5.4.3). Catalysed by guanine deaminase: GDA (120316255).
4) Xanthine => Urate. Reaction R02103 (XDH), as in step 7 of module M00958. Alternatively: Reaction R02107 (XDH), as in step 7 of module M00958.

[Deoxyribonucleotide biosynthesis, ADP/GDP/CDP/UDP => dATP/dGTP/dCTP/dUTP (module M00053, complete in this genome)]
1) ADP => dADP. dADP + Thioredoxin disulfide + H2O <=> Thioredoxin + ADP (R02017, EC 1.17.4.1). Catalysed by ribonucleoside-diphosphate reductase subunit M1: RRM1 (120315049); ribonucleoside-diphosphate reductase subunit M2: RRM2B (120301508), RRM2 (120302906).
2) dADP <=> dATP. ATP + dADP <=> ADP + dATP (R01137, EC 2.7.4.6). Catalysed by nucleoside-diphosphate kinase: 120298579, NME4, 120300793, 120308267, NME3, NME6; adenylate/nucleoside-diphosphate kinase: AK9.
3) New starting compound: GDP => dGDP. dGDP + Thioredoxin disulfide + H2O <=> GDP + Thioredoxin (R02019, EC 1.17.4.1). Catalysed by ribonucleoside-diphosphate reductase subunit M1: RRM1; ribonucleoside-diphosphate reductase subunit M2: RRM2B, RRM2.
4) dGDP <=> dGTP. ATP + dGDP <=> ADP + dGTP (R01857, EC 2.7.4.6). Catalysed by nucleoside-diphosphate kinase: 120298579, NME4, 120300793, 120308267, NME3, NME6; adenylate/nucleoside-diphosphate kinase: AK9.
5) New starting compound: CDP => dCDP. dCDP + Thioredoxin disulfide + H2O <=> Thioredoxin + CDP (R02024, EC 1.17.4.1). Catalysed by ribonucleoside-diphosphate reductase subunit M1: RRM1; ribonucleoside-diphosphate reductase subunit M2: RRM2B, RRM2.
6) dCDP => dCTP. ATP + dCDP <=> ADP + dCTP (R02326, EC 2.7.4.6). Catalysed by nucleoside-diphosphate kinase: 120298579, NME4, 120300793, 120308267, NME3, NME6; adenylate/nucleoside-diphosphate kinase: AK9.
7) New starting compound: UDP => dUDP. dUDP + Thioredoxin disulfide + H2O <=> Thioredoxin + UDP (R02018, EC 1.17.4.1). Catalysed by ribonucleoside-diphosphate reductase subunit M1: RRM1; ribonucleoside-diphosphate reductase subunit M2: RRM2B, RRM2.
8) dUDP => dUTP. ATP + dUDP <=> ADP + dUTP (R02331, EC 2.7.4.6). Catalysed by nucleoside-diphosphate kinase: 120298579, NME4, 120300793, 120308267, NME3, NME6; adenylate/nucleoside-diphosphate kinase: AK9.

[De novo purine biosynthesis, PRPP + glutamine => IMP (module M00048, partly present)]
1) 5-Phospho-alpha-D-ribose 1-diphosphate + L-Glutamine => 5-Phosphoribosylamine. 5-Phosphoribosylamine + Diphosphate + L-Glutamate <=> L-Glutamine + 5-Phospho-alpha-D-ribose 1-diphosphate + H2O (R01072, EC 2.4.2.14). Catalysed by amidophosphoribosyltransferase: PPAT (120302554).
2) 5-Phosphoribosylamine => 5'-Phosphoribosylglycinamide. ATP + 5-Phosphoribosylamine + Glycine <=> ADP + Orthophosphate + 5'-Phosphoribosylglycinamide (R04144, EC 6.3.4.13). Catalysed by phosphoribosylamine--glycine ligase / phosphoribosylglycinamide formyltransferase / phosphoribosylformylglycinamidine cyclo-ligase: GART (120296883), 120319339.
3) 5'-Phosphoribosylglycinamide => 5'-Phosphoribosyl-N-formylglycinamide. 10-Formyltetrahydrofolate + 5'-Phosphoribosylglycinamide <=> Tetrahydrofolate + 5'-Phosphoribosyl-N-formylglycinamide (R04325, EC 2.1.2.2). Catalysed by phosphoribosylamine--glycine ligase / phosphoribosylglycinamide formyltransferase / phosphoribosylformylglycinamidine cyclo-ligase: GART, 120319339.
4) 5'-Phosphoribosyl-N-formylglycinamide => 2-(Formamido)-N1-(5'-phosphoribosyl)acetamidine. ATP + 5'-Phosphoribosyl-N-formylglycinamide + L-Glutamine + H2O <=> ADP + Orthophosphate + 2-(Formamido)-N1-(5'-phosphoribosyl)acetamidine + L-Glutamate (R04463, EC 6.3.5.3). Catalysed by phosphoribosylformylglycinamidine synthase: PFAS (120301072).
5) 2-(Formamido)-N1-(5'-phosphoribosyl)acetamidine => Aminoimidazole ribotide. ATP + 2-(Formamido)-N1-(5'-phosphoribosyl)acetamidine <=> ADP + Orthophosphate + Aminoimidazole ribotide (R04208, EC 6.3.3.1). Catalysed by phosphoribosylamine--glycine ligase / phosphoribosylglycinamide formyltransferase / phosphoribosylformylglycinamidine cyclo-ligase: GART, 120319339.
6) Aminoimidazole ribotide => 5-Carboxyamino-1-(5-phospho-D-ribosyl)imidazole. Reaction R07404. No gene is listed for this step.
7) 5-Carboxyamino-1-(5-phospho-D-ribosyl)imidazole <=> 1-(5-Phospho-D-ribosyl)-5-amino-4-imidazolecarboxylate. Reaction R07405. No gene is listed for this step.
8) 1-(5-Phospho-D-ribosyl)-5-amino-4-imidazolecarboxylate <=> 1-(5'-Phosphoribosyl)-5-amino-4-(N-succinocarboxamide)-imidazole. Reaction R04591. No gene is listed for this step.
9) 1-(5'-Phosphoribosyl)-5-amino-4-(N-succinocarboxamide)-imidazole <=> 1-(5'-Phosphoribosyl)-5-amino-4-imidazolecarboxamide. 1-(5'-Phosphoribosyl)-5-amino-4-(N-succinocarboxamide)-imidazole <=> Fumarate + 1-(5'-Phosphoribosyl)-5-amino-4-imidazolecarboxamide (R04559, EC 4.3.2.2). Catalysed by adenylosuccinate lyase: ADSL.
10) 1-(5'-Phosphoribosyl)-5-amino-4-imidazolecarboxamide => 1-(5'-Phosphoribosyl)-5-formamido-4-imidazolecarboxamide. 10-Formyltetrahydrofolate + 1-(5'-Phosphoribosyl)-5-amino-4-imidazolecarboxamide <=> Tetrahydrofolate + 1-(5'-Phosphoribosyl)-5-formamido-4-imidazolecarboxamide (R04560, EC 2.1.2.3). Catalysed by phosphoribosylaminoimidazolecarboxamide formyltransferase / IMP cyclohydrolase: ATIC (120307302).
11) 1-(5'-Phosphoribosyl)-5-formamido-4-imidazolecarboxamide <=> IMP. IMP + H2O <=> 1-(5'-Phosphoribosyl)-5-formamido-4-imidazolecarboxamide (R01127, EC 3.5.4.10). Catalysed by phosphoribosylaminoimidazolecarboxamide formyltransferase / IMP cyclohydrolase: ATIC.

[Further reactions]
* Urate => 5-Hydroxyisourate. Urate + Oxygen + H2O <=> 5-Hydroxyisourate + Hydrogen peroxide (R02106, EC 1.7.3.3). Catalysed by urate oxidase: 120297891.
* D-Ribose 5-phosphate => 5-Phospho-alpha-D-ribose 1-diphosphate. ATP + D-Ribose 5-phosphate <=> AMP + 5-Phospho-alpha-D-ribose 1-diphosphate (R01049, EC 2.7.6.1). Catalysed by ribose-phosphate pyrophosphokinase: 120306494, PRPS1 (120313246).
* 1-(5'-Phosphoribosyl)-5-amino-4-imidazolecarboxamide <=> 5-Amino-4-imidazolecarboxyamide. 1-(5'-Phosphoribosyl)-5-amino-4-imidazolecarboxamide + Diphosphate <=> 5-Amino-4-imidazolecarboxyamide + 5-Phospho-alpha-D-ribose 1-diphosphate (R04378, EC 2.4.2.7). Catalysed by adenine phosphoribosyltransferase: APRT (120302472).
* Hypoxanthine => IMP. IMP + Diphosphate <=> Hypoxanthine + 5-Phospho-alpha-D-ribose 1-diphosphate (R01132, EC 2.4.2.8). Catalysed by hypoxanthine phosphoribosyltransferase: HPRT1 (120313181).
* Adenine <=> Deoxyadenosine. Deoxyadenosine + Orthophosphate <=> Adenine + 2-Deoxy-D-ribose 1-phosphate (R02557, EC 2.4.2.1). Catalysed by purine-nucleoside phosphorylase: PNP.
* Deoxyadenosine => dAMP. ATP + Deoxyadenosine <=> ADP + dAMP (R02089, EC 2.7.1.76). Catalysed by deoxycitidine/deoxyadenosine/deoxyguanosine kinase: DCK (120311152).
* dAMP <=> dADP. ATP + dAMP <=> ADP + dADP (R01547, EC 2.7.4.3). Catalysed by adenylate kinase: AK8, 120306181, AK2, AK7, AK5, AK4, 120301903, 120303695, AK1; adenylate kinase: AK6; adenylate/nucleoside-diphosphate kinase: AK9.
* dAMP <=> Deoxyadenosine. dAMP + H2O <=> Deoxyadenosine + Orthophosphate (R02088, EC 3.1.3.5, 3.1.3.89). Catalysed by 5'-nucleotidase: 120299399, 120306012, NT5C, 120297225, NT5C2, NT5M; 5'-deoxynucleotidase: HDDC2 (120299940); 5'-nucleotidase: NT5E.
* Deoxyadenosine => Deoxyinosine. Deoxyadenosine + H2O <=> Deoxyinosine + Ammonia (R02556, EC 3.5.4.4). Catalysed by adenosine deaminase: ADA; adenosine deaminase CECR1: ADA2.
* Deoxyinosine <=> Hypoxanthine. Deoxyinosine + Orthophosphate <=> Hypoxanthine + 2-Deoxy-D-ribose 1-phosphate (R02748, EC 2.4.2.1). Catalysed by purine-nucleoside phosphorylase: PNP.
* Adenine => 8-Hydroxyadenine. Adenine + NAD+ + H2O <=> 8-Hydroxyadenine + NADH + H+ (R12987, EC 1.17.1.4). Catalysed by xanthine dehydrogenase/oxidase: XDH.
* 8-Hydroxyadenine => 2,8-Dihydroxyadenine. 8-Hydroxyadenine + NAD+ + H2O <=> 2,8-Dihydroxyadenine + NADH + H+ (R12988, EC 1.17.1.4). Catalysed by xanthine dehydrogenase/oxidase: XDH.
* 8-Hydroxyadenine => 2,8-Dihydroxyadenine. 8-Hydroxyadenine + H2O + Oxygen <=> 2,8-Dihydroxyadenine + Hydrogen peroxide (R12990, EC 1.17.3.2). Catalysed by xanthine dehydrogenase/oxidase: XDH.
* Adenine => 8-Hydroxyadenine. Adenine + H2O + Oxygen <=> 8-Hydroxyadenine + Hydrogen peroxide (R12989, EC 1.17.3.2). Catalysed by xanthine dehydrogenase/oxidase: XDH.
* AMP <=> Adenine. AMP + Diphosphate <=> Adenine + 5-Phospho-alpha-D-ribose 1-diphosphate (R00190, EC 2.4.2.7). Catalysed by adenine phosphoribosyltransferase: APRT.
* Adenosine <=> AMP. ATP + Adenosine <=> ADP + AMP (R00185, EC 2.7.1.20). Catalysed by adenosine kinase: ADK (120306425).
* Adenosine <=> Adenine. Adenosine + Orthophosphate <=> Adenine + alpha-D-Ribose 1-phosphate (R01561, EC 2.4.2.1). Catalysed by purine-nucleoside phosphorylase: PNP; purine-nucleoside/S-methyl-5'-thioadenosine phosphorylase / adenosine deaminase: LACC1.
* Xanthine => Xanthosine 5'-phosphate. Xanthosine 5'-phosphate + Diphosphate <=> Xanthine + 5-Phospho-alpha-D-ribose 1-diphosphate (R02142, EC 2.4.2.8). Catalysed by hypoxanthine phosphoribosyltransferase: HPRT1.
* Xanthosine 5'-phosphate => Xanthosine. Xanthosine 5'-phosphate + H2O <=> Xanthosine + Orthophosphate (R02719, EC 3.1.3.5). Catalysed by 5'-nucleotidase: 120299399, 120306012, NT5C, 120297225, NT5C2, NT5M; 5'-nucleotidase: NT5E.
* Xanthosine <=> Xanthine. Xanthosine + Orthophosphate <=> Xanthine + alpha-D-Ribose 1-phosphate (R02297, EC 2.4.2.1). Catalysed by purine-nucleoside phosphorylase: PNP.
* ADP => AMP. ADP + H2O <=> AMP + Orthophosphate (R00122, EC 3.6.1.5). Catalysed by apyrase: ENTPD8 (120298831), ENTPD3 (120305006), ENTPD1 (120314188).
* P1,P4-Bis(5'-adenosyl)tetraphosphate => ATP. P1,P4-Bis(5'-adenosyl)tetraphosphate + H2O <=> ATP + AMP (R00184, EC 3.6.1.17). Catalysed by bis(5'-nucleosidyl)-tetraphosphatase: NUDT2 (120320211).
* ATP => ADP. ATP + H2O <=> ADP + Orthophosphate (R00086, EC 3.6.1.15, 3.6.1.5, 3.6.1.-). Catalysed by adenosinetriphosphatase: ENTPD2 (120308648); apyrase: ENTPD8, ENTPD3, ENTPD1; nucleoside-triphosphatase: NTPCR (120312369).
* ATP => AMP. ATP + H2O <=> AMP + Diphosphate (R00087, EC 3.6.1.9). Catalysed by ectonucleotide pyrophosphatase/phosphodiesterase family member 1/3: ENPP1 (120299359), ENPP3 (120299391).
* ATP => 3',5'-Cyclic AMP. ATP <=> 3',5'-Cyclic AMP + Diphosphate (R00089, EC 4.6.1.1). Catalysed by adenylate cyclase 1: ADCY1 (120312767); adenylate cyclase 2: ADCY2 (120301698); adenylate cyclase 3: ADCY3 (120309099); adenylate cyclase 4: ADCY4 (120314849); adenylate cyclase 5: ADCY5 (120311904); adenylate cyclase 6: ADCY6 (120302331); adenylate cyclase 7: ADCY7 (120312119); adenylate cyclase 8: ADCY8 (120304822); adenylate cyclase 9: ADCY9 (120315776); adenylate cyclase 10: ADCY10 (120300303).
* 3',5'-Cyclic AMP => AMP. 3',5'-Cyclic AMP + H2O <=> AMP (R00191, EC 3.1.4.17, 3.1.4.53). Catalysed by cAMP-specific phosphodiesterase 4: 120306004, 120297126, PDE4D (120297423), PDE4B (120316561); cGMP-inhibited 3',5'-cyclic phosphodiesterase B: PDE3B (120308483); dual 3',5'-cyclic-AMP and -GMP phosphodiesterase 11: PDE11A (120306327); calcium/calmodulin-dependent 3',5'-cyclic nucleotide phosphodiesterase: PDE1A (120298598), PDE1C (120305279), 120300370, PDE1B (120308541); cGMP-dependent 3',5'-cyclic phosphodiesterase: PDE2A (120313708); high affinity cAMP-specific 3',5'-cyclic phosphodiesterase 7: PDE7A (120304635), PDE7B (120299039); high affinity cAMP-specific and IBMX-insensitive 3',5'-cyclic phosphodiesterase 8: PDE8B (120312292), PDE8A (120315108); cAMP and cAMP-inhibited cGMP 3',5'-cyclic phosphodiesterase 10: PDE10A (120310482); cGMP-inhibited 3',5'-cyclic phosphodiesterase A: PDE3A (120303416).
* GMP => IMP. IMP + Ammonia + NADP+ <=> GMP + NADPH + H+ (R01134, EC 1.7.1.7). Catalysed by GMP reductase: GMPR2 (120305768), GMPR (120310457).
* Guanine => GMP. GMP + Diphosphate <=> Guanine + 5-Phospho-alpha-D-ribose 1-diphosphate (R01229, EC 2.4.2.8). Catalysed by hypoxanthine phosphoribosyltransferase: HPRT1.
* GDP => GMP. GDP + H2O <=> GMP + Orthophosphate (R00328, EC 3.6.1.5, 3.6.1.6). Catalysed by apyrase: ENTPD8, ENTPD3, ENTPD1; ectonucleoside triphosphate diphosphohydrolase 5/6: ENTPD5 (120311793), ENTPD6 (120297812); soluble calcium-activated nucleotidase 1: CANT1 (120308779); ectonucleoside triphosphate diphosphohydrolase 4: ENTPD4 (120312901).
* dGTP => dGMP. dGTP + H2O <=> dGMP + Diphosphate (R01855, EC 3.6.1.-). Catalysed by XTP/dITP diphosphohydrolase: ITPA (120310521).
* dGMP <=> Deoxyguanosine. dGMP + H2O <=> Deoxyguanosine + Orthophosphate (R01968, EC 3.1.3.5, 3.1.3.89). Catalysed by 5'-nucleotidase: 120299399, 120306012, NT5C, 120297225, NT5C2, NT5M; 5'-deoxynucleotidase: HDDC2; 5'-nucleotidase: NT5E.
* Deoxyguanosine <=> dGMP. ATP + Deoxyguanosine <=> ADP + dGMP (R01967, EC 2.7.1.113). Catalysed by deoxycitidine/deoxyadenosine/deoxyguanosine kinase: DCK; deoxyguanosine kinase: DGUOK (120299439).
* dGMP <=> dGDP. ATP + dGMP <=> ADP + dGDP (R02090, EC 2.7.4.8). Catalysed by guanylate kinase: GUK1.
* N6-Succino-2-amino-2'-deoxyadenylate => dZMP. N6-Succino-2-amino-2'-deoxyadenylate <=> dZMP + Fumarate (R12851, EC 4.3.2.2). Catalysed by adenylosuccinate lyase: ADSL.
* dZMP => dZDP. dZMP + ATP <=> dZDP + ADP (R12852, EC 2.7.4.8). Catalysed by guanylate kinase: GUK1.
* dZDP => dZTP. dZDP + ATP <=> dZTP + ADP (R12853, EC 2.7.4.6). Catalysed by nucleoside-diphosphate kinase: 120298579, NME4, 120300793, 120308267, NME3, NME6.
* Deoxyguanosine <=> Guanine. Deoxyguanosine + Orthophosphate <=> Guanine + 2-Deoxy-D-ribose 1-phosphate (R01969, EC 2.4.2.1). Catalysed by purine-nucleoside phosphorylase: PNP.
* GTP => GDP. GTP + H2O <=> GDP + Orthophosphate (R00335, EC 3.6.1.5). Catalysed by apyrase: ENTPD8, ENTPD3, ENTPD1.
* GTP => GMP. GTP + H2O <=> GMP + Diphosphate (R00426, EC 3.6.1.9). Catalysed by ectonucleotide pyrophosphatase/phosphodiesterase family member 1/3: ENPP1, ENPP3.
* Guanosine 3'-diphosphate 5'-triphosphate <=> Guanosine 3',5'-bis(diphosphate). Guanosine 3'-diphosphate 5'-triphosphate + H2O <=> Guanosine 3',5'-bis(diphosphate) + Orthophosphate (R03409, EC 3.6.1.11). Catalysed by exopolyphosphatase: PRUNE1 (120317199).
* Guanosine 3',5'-bis(diphosphate) <=> GDP. Guanosine 3',5'-bis(diphosphate) + H2O <=> GDP + Diphosphate (R00336, EC 3.1.7.2). Catalysed by guanosine-3',5'-bis(diphosphate) 3'-pyrophosphohydrolase: HDDC3 (120316452).
* GTP => 3',5'-Cyclic GMP. GTP <=> 3',5'-Cyclic GMP + Diphosphate (R00434, EC 4.6.1.1, 4.6.1.2). Catalysed by adenylate cyclase 1: ADCY1; adenylate cyclase 2: ADCY2; adenylate cyclase 3: ADCY3; adenylate cyclase 4: ADCY4; adenylate cyclase 5: ADCY5; adenylate cyclase 6: ADCY6; adenylate cyclase 7: ADCY7; adenylate cyclase 8: ADCY8; adenylate cyclase 9: ADCY9; adenylate cyclase 10: ADCY10; guanylate cyclase soluble subunit alpha: GUCY1A2 (120298344), GUCY1A1 (120315881); guanylate cyclase soluble subunit beta: 120317895, GUCY1B1 (120315882), 120298251, 120318467; heat-stable enterotoxin receptor: GUCY2C (120304719); guanylate cyclase 2D/E: GUCY2D (120305731); guanylate cyclase 2F: 120316523, 120320242; atrial natriuretic peptide receptor 1: NPR1 (120317087); atrial natriuretic peptide receptor 2: 120308027, NPR2 (120319793); guanylate cyclase 2G: 120312242.
* 3',5'-Cyclic GMP => GMP. 3',5'-Cyclic GMP + H2O <=> GMP (R01234, EC 3.1.4.17, 3.1.4.35). Catalysed by cGMP-inhibited 3',5'-cyclic phosphodiesterase B: PDE3B; dual 3',5'-cyclic-AMP and -GMP phosphodiesterase 11: PDE11A; calcium/calmodulin-dependent 3',5'-cyclic nucleotide phosphodiesterase: PDE1A, PDE1C, 120300370, PDE1B; rod cGMP-specific 3',5'-cyclic phosphodiesterase subunit beta: PDE6B (120315408); cone cGMP-specific 3',5'-cyclic phosphodiesterase subunit alpha': PDE6C (120304914); retinal rod rhodopsin-sensitive cGMP 3',5'-cyclic phosphodiesterase subunit delta: PDE6D (120300869); retinal cone rhodopsin-sensitive cGMP 3',5'-cyclic phosphodiesterase subunit gamma: PDE6H (120312820); high affinity cGMP-specific 3',5'-cyclic phosphodiesterase 9: PDE9A (120319720); cGMP-specific 3',5'-cyclic phosphodiesterase: PDE5A (120297488); cGMP-dependent 3',5'-cyclic phosphodiesterase: PDE2A; cAMP and cAMP-inhibited cGMP 3',5'-cyclic phosphodiesterase 10: PDE10A; cGMP-inhibited 3',5'-cyclic phosphodiesterase A: PDE3A.
* GTP => P1,P4-Bis(5'-guanosyl) tetraphosphate. P1,P4-Bis(5'-guanosyl) tetraphosphate + H2O <=> GTP + GMP (R01232, EC 3.6.1.17). Catalysed by bis(5'-nucleosidyl)-tetraphosphatase: NUDT2.
* P1,P3-Bis(5'-adenosyl) triphosphate => ADP. P1,P3-Bis(5'-adenosyl) triphosphate + H2O <=> ADP + AMP (R00187, EC 3.6.1.29). Catalysed by bis(5'-adenosyl)-triphosphatase: FHIT (120300487); ectonucleotide pyrophosphatase/phosphodiesterase family member 4: ENPP4 (120300433).
* ITP => IDP. ITP + H2O <=> IDP + Orthophosphate (R00719, EC 3.6.1.5). Catalysed by apyrase: ENTPD8, ENTPD3, ENTPD1.
* IDP <=> ITP. ATP + IDP <=> ADP + ITP (R00722, EC 2.7.4.6). Catalysed by nucleoside-diphosphate kinase: 120298579, NME4, 120300793, 120308267, NME3, NME6; adenylate/nucleoside-diphosphate kinase: AK9.
* ITP => IMP. ITP + H2O <=> IMP + Diphosphate (R00720, EC 3.6.1.66). Catalysed by XTP/dITP diphosphohydrolase: ITPA.
* IDP => IMP. IDP + H2O <=> IMP + Orthophosphate (R00961, EC 3.6.1.5, 3.6.1.6, 3.6.1.64). Catalysed by apyrase: ENTPD8, ENTPD3, ENTPD1; ectonucleoside triphosphate diphosphohydrolase 5/6: ENTPD5, ENTPD6; soluble calcium-activated nucleotidase 1: CANT1; ectonucleoside triphosphate diphosphohydrolase 4: ENTPD4; U8 snoRNA-decapping enzyme: 120301455.
* ADP-ribose => D-Ribose 5-phosphate. ADP-ribose + H2O <=> AMP + D-Ribose 5-phosphate (R01054, EC 3.6.1.13, 3.6.1.53). Catalysed by manganese-dependent ADP-ribose/CDP-alcohol diphosphatase: ADPRM (120298329); ADP-ribose diphosphatase / 8-oxo-dGDP phosphatase / ADP-D-ribose pyrophosphorylase: NUDT5 (120314437); ADP-ribose diphosphatase: NUDT9 (120316057).
* alpha-D-Ribose 1-phosphate <=> D-Ribose 5-phosphate (R01057, EC 5.4.2.2, 5.4.2.7). Catalysed by phosphoglucomutase: PGM1 (120301545); phosphoglucomutase / phosphopentomutase: PGM2 (120309886).
* P1,P4-Bis(5'-xanthosyl) tetraphosphate => XTP. P1,P4-Bis(5'-xanthosyl) tetraphosphate + H2O <=> XTP + Xanthosine 5'-phosphate (R02805, EC 3.6.1.17). Catalysed by bis(5'-nucleosidyl)-tetraphosphatase: NUDT2.
* XTP => Xanthosine 5'-phosphate. XTP + H2O <=> Xanthosine 5'-phosphate + Diphosphate (R02720, EC 3.6.1.66). Catalysed by XTP/dITP diphosphohydrolase: ITPA.
* dIDP <=> dITP. ATP + dIDP <=> ADP + dITP (R03530, EC 2.7.4.6). Catalysed by nucleoside-diphosphate kinase: 120298579, NME4, 120300793, 120308267, NME3, NME6; adenylate/nucleoside-diphosphate kinase: AK9.
* dITP => 2'-Deoxyinosine 5'-phosphate. dITP + H2O <=> 2'-Deoxyinosine 5'-phosphate + Diphosphate (R03531, EC 3.6.1.66). Catalysed by XTP/dITP diphosphohydrolase: ITPA.
* dIDP => 2'-Deoxyinosine 5'-phosphate. dIDP + H2O <=> 2'-Deoxyinosine 5'-phosphate + Orthophosphate (R10235, EC 3.6.1.64). Catalysed by U8 snoRNA-decapping enzyme: 120301455.
* Sulfate => Adenylyl sulfate. ATP + Sulfate <=> Diphosphate + Adenylyl sulfate (R00529, EC 2.7.7.4). Catalysed by 3'-phosphoadenosine 5'-phosphosulfate synthase: PAPSS2 (120311922), PAPSS1 (120308247).
* Adenylyl sulfate => 3'-Phosphoadenylyl sulfate. ATP + Adenylyl sulfate <=> ADP + 3'-Phosphoadenylyl sulfate (R00509, EC 2.7.1.25). Catalysed by 3'-phosphoadenosine 5'-phosphosulfate synthase: PAPSS2, PAPSS1.

[Compounds on the reference map, across all species]
ATP; ADP; CO2; Ammonia; AMP; GDP; Glycine; DNA; GTP; RNA; Glyoxylate; 3'-Phosphoadenylyl sulfate; Adenosine 3',5'-bisphosphate; Sulfate; L-Glutamine; ITP; Urea; IDP; D-Ribose 5-phosphate; 5-Phospho-alpha-D-ribose 1-diphosphate; IMP; dATP; GMP; Adenine; Carbamoyl phosphate; dADP; Oxalate; Adenosine; Adenylyl sulfate; Guanine; Hypoxanthine; dGTP; HCO3-; Inosine; ADP-ribose; Deoxyguanosine; dAMP; dGDP; dGMP; Urate; Xanthine; Guanosine; Allantoate; Deoxyadenosine; 3',5'-Cyclic AMP; (S)-Ureidoglycolate; alpha-D-Ribose 1-phosphate; Xanthosine 5'-phosphate; XTP; Oxalureate; 3',5'-Cyclic GMP; Guanosine 3',5'-bis(diphosphate); P1,P4-Bis(5'-adenosyl)tetraphosphate; P1,P4-Bis(5'-guanosyl) tetraphosphate; dIDP; dITP; 3'-AMP; Oxamate; Xanthosine; (S)-Ureidoglycine; (R)(-)-Allantoin; (S)-Allantoin; 2',3'-Cyclic AMP; N-Formiminoglycine; 5-Phosphoribosylamine; Aminoimidazole ribotide; Adenosine tetraphosphate; Inosine 5'-tetraphosphate; N6-(1,2-Dicarboxyethyl)-AMP; 5'-Phosphoribosylglycinamide; 5-Amino-4-imidazolecarboxyamide; 5'-Phosphoribosyl-N-formylglycinamide; P1,P4-Bis(5'-xanthosyl) tetraphosphate; Guanosine 3'-diphosphate 5'-triphosphate; 2-(Formamido)-N1-(5'-phosphoribosyl)acetamidine; 1-(5'-Phosphoribosyl)-5-amino-4-imidazolecarboxamide; 1-(5'-Phosphoribosyl)-5-formamido-4-imidazolecarboxamide; 1-(5-Phospho-D-ribosyl)-5-amino-4-imidazolecarboxylate; 1-(5'-Phosphoribosyl)-5-amino-4-(N-succinocarboxamide)-imidazole; 5-Aminoimidazole; Deoxyinosine; Urate-3-ribonucleoside; 5-Ureido-4-imidazole carboxylate; 5-Amino-4-imidazole carboxylate; Acetyl adenylate; Guanosine 3'-phosphate; 2',3'-Cyclic GMP; Imidazolone; 2'-Deoxyinosine 5'-phosphate; P1,P3-Bis(5'-adenosyl) triphosphate; 5'-Benzoylphosphoadenosine; 5'-Butyrylphosphoinosine; 5-Hydroxyisourate; 5-Hydroxy-2-oxo-4-ureido-2,5-dihydro-1H-imidazole-5-carboxylate; 5-Carboxyamino-1-(5-phospho-D-ribosyl)imidazole; N6-Succino-2-amino-2'-deoxyadenylate; dZMP; dZDP; dZTP; 8-Hydroxyadenine; 2,8-Dihydroxyadenine

[Modules complete in this genome]
* Adenine ribonucleotide biosynthesis, IMP => ADP,ATP (M00049)
* Guanine ribonucleotide biosynthesis, IMP => GDP,GTP (M00050)
* Deoxyribonucleotide biosynthesis, ADP/GDP/CDP/UDP => dATP/dGTP/dCTP/dUTP (M00053)
* PRPP biosynthesis, ribose-5P => PRPP (M00005)
* Guanine ribonucleotide degradation, GMP => Urate (M00959)
* Adenine ribonucleotide degradation, AMP => Urate (M00958)

[Related pathways]
* Pentose phosphate pathway; Arginine biosynthesis; Alanine, aspartate and glutamate metabolism; Glycine, serine and threonine metabolism; Histidine metabolism; Glyoxylate and dicarboxylate metabolism; Thiamine metabolism; Riboflavin metabolism; Folate biosynthesis
